MapMan bin: Chromatin organisation > post-translational histone modification > PRC1 bifunctional histone ubiquitination and methylation reader complex
Species: Elaeis guineensis
Database: MapMan bin assignment (PLAZA 5.0)
Identifier: 12.3.6
Parent bin: Chromatin organisation > post-translational histone modification
Child terms with annotated genes: Chromatin organisation > post-translational histone modification > PRC1 bifunctional histone ubiquitination and methylation reader complex > core components (12); Chromatin organisation > post-translational histone modification > PRC1 bifunctional histone ubiquitination and methylation reader complex > associated factors (20)

Chromatin organisation > post-translational histone modification > PRC1 bifunctional histone ubiquitination and methylation reader complex > core components (12):
p5.00_sc00001_p0421 p5.00_sc00038_p0017 p5.00_sc00044_p0126 p5.00_sc00050_p0138 p5.00_sc00065_p0107 p5.00_sc00072_p0046 p5.00_sc00074_p0040 p5.00_sc00116_p0081 p5.00_sc00116_p0082 p5.00_sc00127_p0058 p5.00_sc00145_p0011 p5.00_sc01292_p0001

Chromatin organisation > post-translational histone modification > PRC1 bifunctional histone ubiquitination and methylation reader complex > associated factors (20):
- p5.00_sc00003_p0183
- p5.00_sc00005_p0074
- p5.00_sc00006_p0195
- p5.00_sc00007_p0100
- p5.00_sc00015_p0044
- p5.00_sc00027_p0031
- p5.00_sc00033_p0030
- p5.00_sc00033_p0122
- p5.00_sc00034_p0085
- p5.00_sc00037_p0006
- p5.00_sc00060_p0025
- p5.00_sc00080_p0034
- p5.00_sc00100_p0001
- p5.00_sc00133_p0042
- p5.00_sc00154_p0040
- p5.00_sc00259_p0011
- p5.00_sc00456_p0006
- p5.00_sc00456_p0007
- p5.00_sc00487_p0006
- p5.00_sc00669_p0001
